Organism: Glycine max. Proteins placed by automatic annotation (unreviewed entries).

Sub-pathway: (R)-pantoate from 3-methyl-2-oxobutanoate
Step 1 of 2: 3-methyl-2-oxobutanoate hydroxymethyltransferase (EC 2.1.2.11). Genes: LOC100820119 (I1L6F5), GLYMA_18G238300 (K7MUD8), GLYMA_07G064600 (A0A0R0J048)
  (6R)-5,10-methylene-5,6,7,8-tetrahydrofolate + 3-methyl-2-oxobutanoate + H2O = 2-dehydropantoate + (6S)-5,6,7,8-tetrahydrofolate [RHEA:11824]

Sub-pathway: (R)-pantothenate from (R)-pantoate and beta-alanine
Step 1 of 1: pantoate--beta-alanine ligase (AMP-forming) (EC 6.3.2.1). Genes: LOC100500425 (K7MSX3), GLYMA_08G355700 (A0A0R0IX62)
  (R)-pantoate + beta-alanine + ATP = (R)-pantothenate + AMP + diphosphate + H(+) [RHEA:10912]

Pathway: (R)-pantothenate biosynthesis (cofactor biosynthesis) in Glycine max.
